One subsystem of Path2Models BMID000000141232, a genome-scale metabolic model of Burkholderia vietnamiensis (strain G4 / LMG 22486): 6 reactions and 8 genes.
The model assigns no subsystems; reactions are grouped by the KEGG pathway of their KEGG reaction, so a group may be only a fragment of its pathway. Arrows are two-way because the pipeline did not curate directions.

1. 3-methylcrotonyl-CoA:acetyl-CoA C-acyltransferase, EC 2.3.1.16
   CoA + 5-methyl-3-oxo-4-hexenoyl-CoA ⇌ acetyl-CoA(4-) + 3-methylbut-2-enoyl-CoA  (intracellular)
   Genes: Bcep1808_2825

2. 7-methyl-3-oxo-6-octenoyl-CoA:acetyl-CoA C-acyltransferase, EC 2.3.1.-, 2.3.1.16
   CoA + 7-methyl-3-oxooct-6-enoyl-CoA OK ⇌ acetyl-CoA(4-) + 5-methylhex-4-enoyl-CoA  (intracellular)
   Genes: Bcep1808_2825

3. R08092, EC 1.3.99.-
   FADH2 + (2E)-5-methylhexa-2,4-dienoyl-CoA ⇌ 5-methylhex-4-enoyl-CoA + FAD  (intracellular)
   Genes: Bcep1808_2316 or Bcep1808_2317 or Bcep1808_2827 or Bcep1808_4576

4. 3-hydroxy-5-methylhex-4-enoyl-CoA hydro-lyase, EC 4.2.1.-, 4.2.1.17
   H2O + (2E)-5-methylhexa-2,4-dienoyl-CoA ⇌ 3-hydroxy-5-methylhex-4-enoyl-CoA  (intracellular)
   Genes: Bcep1808_0521 or Bcep1808_3006

5. 3-hydroxy-3-(4-methylpent-3-en-1-yl)glutaryl-CoA acetate-lyase (7-methyl-3-oxooct-6-enoyl-CoA-forming), EC 4.1.3.26, 4.1.3.4
   4 H(+) + acetate + 7-methyl-3-oxooct-6-enoyl-CoA OK ⇌ 4 H(+) + 3-hydroxy-3-(4-methylpent-3-en-1-yl)glutaryl-CoA(5-)  (intracellular)
   Genes: Bcep1808_3048

6. R08099
   geranial ⇌ neral  (intracellular)

Genes: Bcep1808_2825, Bcep1808_2316, Bcep1808_2317, Bcep1808_2827, Bcep1808_4576, Bcep1808_0521, Bcep1808_3006, Bcep1808_3048

Subsystem: Geraniol degradation